EMBL GEMs Paenibacillus pini JCM 16418: Cell Envelope Biosynthesis
Organism: Paenibacillus pini JCM 16418
100 reactions and 42 genes.
The model file names no subsystems; reactions are grouped by the subsystem or pathway that their identifiers have in BiGG, VMH, KEGG or MetaCyc, so a group may be only a fragment of its pathway.

- Acetoacetyl-ACP + H+ + Nicotinamide adenine dinucleotide phosphate - reduced <-> (3R)-3-Hydroxyacyl-[acyl-carrier protein] + Nicotinamide adenine dinucleotide phosphate in the cytosol. 3-oxoacyl-[acyl-carrier-protein] reductase (n-C4:0) (EC 1.1.1.100), encoded by WP_036646920.1 or WP_036648635.1 or WP_036650725.1 or WP_036650760.1 or WP_036651583.1.
- (3R)-3-Hydroxyacyl-[acyl-carrier protein] -> But-2-enoyl-[acyl-carrier protein] + H2O in the cytosol. 3-hydroxyacyl-[acyl-carrier-protein] dehydratase (n-C4:0) (EC 4.2.1.58), no gene assigned.
- But-2-enoyl-[acyl-carrier protein] + H+ + Nicotinamide adenine dinucleotide - reduced -> Butyryl-ACP (n-C4:0ACP) + Nicotinamide adenine dinucleotide in the cytosol. Enoyl-[acyl-carrier-protein] reductase (NADH) (n-C4:0) (EC 2.3.1.-), encoded by WP_036650900.1.
- Butyryl-ACP (n-C4:0ACP) + H+ + Malonyl-[acyl-carrier protein] -> 3-Oxohexanoyl-[acyl-carrier protein] + Acyl carrier protein + CO2 in the cytosol. 3-oxoacyl-[acyl-carrier-protein] synthase (n-C6:0) (EC 2.3.1.86), encoded by WP_036645948.1 or WP_036646158.1 or WP_036646964.1.
- 3-Oxohexanoyl-[acyl-carrier protein] + H+ + Nicotinamide adenine dinucleotide phosphate - reduced <-> (R)-3-Hydroxyhexanoyl-[acyl-carrier protein] + Nicotinamide adenine dinucleotide phosphate in the cytosol. 3-oxoacyl-[acyl-carrier-protein] reductase (n-C6:0) (EC 2.3.1.86), encoded by WP_036646920.1 or WP_036648635.1 or WP_036650725.1 or WP_036650760.1 or WP_036651583.1.
- (R)-3-Hydroxyhexanoyl-[acyl-carrier protein] -> H2O + Trans-Hex-2-enoyl-[acyl-carrier protein] in the cytosol. 3-hydroxyacyl-[acyl-carrier-protein] dehydratase (n-C6:0) (EC 4.2.1.59), no gene assigned.
- H+ + Nicotinamide adenine dinucleotide - reduced + Trans-Hex-2-enoyl-[acyl-carrier protein] -> Hexanoyl-ACP (n-C6:0ACP) + Nicotinamide adenine dinucleotide in the cytosol. Enoyl-[acyl-carrier-protein] reductase (NADH) (n-C6:0) (EC 2.3.1.-), encoded by WP_036650900.1.
- H+ + Hexanoyl-ACP (n-C6:0ACP) + Malonyl-[acyl-carrier protein] -> 3-Oxooctanoyl-[acyl-carrier protein] + Acyl carrier protein + CO2 in the cytosol. 3-oxoacyl-[acyl-carrier-protein] synthase (n-C8:0) (EC 2.3.1.86), encoded by WP_036645948.1 or WP_036646158.1 or WP_036646964.1.
- 3-Oxooctanoyl-[acyl-carrier protein] + H+ + Nicotinamide adenine dinucleotide phosphate - reduced <-> (R)-3-Hydroxyoctanoyl-[acyl-carrier protein] + Nicotinamide adenine dinucleotide phosphate in the cytosol. 3-oxoacyl-[acyl-carrier-protein] reductase (n-C8:0) (EC 2.3.1.86), encoded by WP_036646920.1 or WP_036648635.1 or WP_036650725.1 or WP_036650760.1 or WP_036651583.1.
- (R)-3-Hydroxyoctanoyl-[acyl-carrier protein] -> H2O + Trans-Oct-2-enoyl-[acyl-carrier protein] in the cytosol. 3-hydroxyacyl-[acyl-carrier-protein] dehydratase (n-C8:0) (EC 4.2.1.59), no gene assigned.
- H+ + Nicotinamide adenine dinucleotide - reduced + Trans-Oct-2-enoyl-[acyl-carrier protein] -> Nicotinamide adenine dinucleotide + Octanoyl-ACP (n-C8:0ACP) in the cytosol. Enoyl-[acyl-carrier-protein] reductase (NADH) (n-C8:0) (EC 2.3.1.-), encoded by WP_036650900.1.
- H+ + Malonyl-[acyl-carrier protein] + Octanoyl-ACP (n-C8:0ACP) -> 3-Oxodecanoyl-[acyl-carrier protein] + Acyl carrier protein + CO2 in the cytosol. 3-oxoacyl-[acyl-carrier-protein] synthase (n-C10:0) (EC 2.3.1.86), encoded by WP_036645948.1 or WP_036646158.1 or WP_036646964.1.
- 3-Oxodecanoyl-[acyl-carrier protein] + H+ + Nicotinamide adenine dinucleotide phosphate - reduced <-> (R)-3-Hydroxydecanoyl-[acyl-carrier protein] + Nicotinamide adenine dinucleotide phosphate in the cytosol. 3-oxoacyl-[acyl-carrier-protein] reductase (n-C10:0) (EC 2.3.1.86), encoded by WP_036646920.1 or WP_036648635.1 or WP_036650725.1 or WP_036650760.1 or WP_036651583.1.
- (R)-3-Hydroxydecanoyl-[acyl-carrier protein] -> H2O + Trans-Dec-2-enoyl-[acyl-carrier protein] in the cytosol. 3-hydroxyacyl-[acyl-carrier-protein] dehydratase (n-C10:0) (EC 4.2.1.59), no gene assigned.
- H+ + Nicotinamide adenine dinucleotide - reduced + Trans-Dec-2-enoyl-[acyl-carrier protein] -> Decanoyl-ACP (n-C10:0ACP) + Nicotinamide adenine dinucleotide in the cytosol. Enoyl-[acyl-carrier-protein] reductase (NADH) (n-C10:0) (EC 2.3.1.-), encoded by WP_036650900.1.
- Decanoyl-ACP (n-C10:0ACP) + H+ + Malonyl-[acyl-carrier protein] -> 3-Oxododecanoyl-[acyl-carrier protein] + Acyl carrier protein + CO2 in the cytosol. 3-oxoacyl-[acyl-carrier-protein] synthase (n-C12:0) (EC 2.3.1.86), encoded by WP_036645948.1 or WP_036646158.1 or WP_036646964.1.
- 3-Oxododecanoyl-[acyl-carrier protein] + H+ + Nicotinamide adenine dinucleotide phosphate - reduced <-> (R)-3-Hydroxydodecanoyl-[acyl-carrier protein] + Nicotinamide adenine dinucleotide phosphate in the cytosol. 3-oxoacyl-[acyl-carrier-protein] reductase (n-C12:0) (EC 2.3.1.86), encoded by WP_036646920.1 or WP_036648635.1 or WP_036650725.1 or WP_036650760.1 or WP_036651583.1.
- (R)-3-Hydroxydodecanoyl-[acyl-carrier protein] -> H2O + Trans-Dodec-2-enoyl-[acyl-carrier protein] in the cytosol. 3-hydroxyacyl-[acyl-carrier-protein] dehydratase (n-C12:0) (EC 4.2.1.59), no gene assigned.
- H+ + Nicotinamide adenine dinucleotide - reduced + Trans-Dodec-2-enoyl-[acyl-carrier protein] -> Dodecanoyl-ACP (n-C12:0ACP) + Nicotinamide adenine dinucleotide in the cytosol. Enoyl-[acyl-carrier-protein] reductase (NADH) (n-C12:0) (EC 2.3.1.-), encoded by WP_036650900.1.
- Dodecanoyl-ACP (n-C12:0ACP) + H+ + Malonyl-[acyl-carrier protein] -> 3-Oxotetradecanoyl-[acyl-carrier protein] + Acyl carrier protein + CO2 in the cytosol. 3-oxoacyl-[acyl-carrier-protein] synthase (n-C14:0) (EC 2.3.1.86), encoded by WP_036645948.1 or WP_036646158.1 or WP_036646964.1.
- 3-Oxotetradecanoyl-[acyl-carrier protein] + H+ + Nicotinamide adenine dinucleotide phosphate - reduced <-> (R)-3-Hydroxytetradecanoyl-[acyl-carrier protein] + Nicotinamide adenine dinucleotide phosphate in the cytosol. 3-oxoacyl-[acyl-carrier-protein] reductase (n-C14:0) (EC 2.3.1.86), encoded by WP_036646920.1 or WP_036648635.1 or WP_036650725.1 or WP_036650760.1 or WP_036651583.1.
- (R)-3-Hydroxytetradecanoyl-[acyl-carrier protein] -> H2O + Trans-Tetradec-2-enoyl-[acyl-carrier protein] in the cytosol. 3-hydroxyacyl-[acyl-carrier-protein] dehydratase (n-C14:0) (EC 4.2.1.59), no gene assigned.
- H+ + Nicotinamide adenine dinucleotide - reduced + Trans-Tetradec-2-enoyl-[acyl-carrier protein] -> Myristoyl-ACP (n-C14:0ACP) + Nicotinamide adenine dinucleotide in the cytosol. Enoyl-[acyl-carrier-protein] reductase (NADH) (n-C14:0) (EC 2.3.1.-), encoded by WP_036650900.1.
- H+ + Malonyl-[acyl-carrier protein] + Myristoyl-ACP (n-C14:0ACP) -> 3-Oxohexadecanoyl-[acyl-carrier protein] + Acyl carrier protein + CO2 in the cytosol. 3-oxoacyl-[acyl-carrier-protein] synthase (n-C16:0) (EC 2.3.1.86), encoded by WP_036645948.1 or WP_036646158.1 or WP_036646964.1.
- 3-Oxohexadecanoyl-[acyl-carrier protein] + H+ + Nicotinamide adenine dinucleotide phosphate - reduced <-> R-3-hydroxypalmitoyl-[acyl-carrier protein] + Nicotinamide adenine dinucleotide phosphate in the cytosol. 3-oxoacyl-[acyl-carrier-protein] reductase (n-C16:0) (EC 2.3.1.86), encoded by WP_036646920.1 or WP_036648635.1 or WP_036650725.1 or WP_036650760.1 or WP_036651583.1.
- R-3-hydroxypalmitoyl-[acyl-carrier protein] -> H2O + Trans-Hexadec-2-enoyl-[acyl-carrier protein] in the cytosol. 3-hydroxyacyl-[acyl-carrier-protein] dehydratase (n-C16:0) (EC 4.2.1.59), no gene assigned.
- H+ + Nicotinamide adenine dinucleotide - reduced + Trans-Hexadec-2-enoyl-[acyl-carrier protein] -> Nicotinamide adenine dinucleotide + Palmitoyl-ACP (n-C16:0ACP) in the cytosol. Enoyl-[acyl-carrier-protein] reductase (NADH) (n-C16:0) (EC 1.3.1.9), encoded by WP_036650900.1.
- H+ + Malonyl-[acyl-carrier protein] + Palmitoyl-ACP (n-C16:0ACP) -> 3-Oxooctadecanoyl-[acyl-carrier protein] + Acyl carrier protein + CO2 in the cytosol. 3-oxoacyl-[acyl-carrier-protein] synthase (n-C18:0) (EC 2.3.1.41), encoded by WP_036645948.1 or WP_036646158.1 or WP_036646964.1.
- 3-Oxooctadecanoyl-[acyl-carrier protein] + H+ + Nicotinamide adenine dinucleotide phosphate - reduced <-> (R)-3-Hydroxyoctadecanoyl-[acyl-carrier protein] + Nicotinamide adenine dinucleotide phosphate in the cytosol. 3-oxoacyl-[acyl-carrier-protein] reductase (n-C18:0) (EC 1.1.1.100), encoded by WP_036646920.1 or WP_036648635.1 or WP_036650725.1 or WP_036650760.1 or WP_036651583.1.
- (R)-3-Hydroxyoctadecanoyl-[acyl-carrier protein] -> H2O + Trans-octadec-2-enoyl-[acyl-carrier protein] in the cytosol. 3-hydroxyacyl-[acyl-carrier-protein] dehydratase (n-C18:0) (EC 4.2.1.61), no gene assigned.
- H+ + Nicotinamide adenine dinucleotide - reduced + Trans-octadec-2-enoyl-[acyl-carrier protein] -> Nicotinamide adenine dinucleotide + Octadecanoyl-ACP (n-C18:0ACP) in the cytosol. Enoyl-[acyl-carrier-protein] reductase (NADH) (n-C18:0) (EC 1.3.1.9), encoded by WP_036650900.1.
- Acyl carrier protein + ATP + Tetradecanoate (n-C14:0) -> AMP + Myristoyl-ACP (n-C14:0ACP) + Diphosphate in the cytosol. Acyl-[acyl-carrier-protein] synthetase (n-C14:0) (EC 6.2.1.20), encoded by WP_052020451.1.
- Acyl carrier protein + ATP + Hexadecanoate (n-C16:0) -> AMP + Palmitoyl-ACP (n-C16:0ACP) + Diphosphate in the cytosol. Acyl-[acyl-carrier-protein] synthetase  (n-C16:0) (EC 6.2.1.20), encoded by WP_052020451.1.
- Acyl carrier protein + ATP + Hexadecenoate (n-C16:1) -> AMP + Cis-hexadec-9-enoyl-[acyl-carrier protein] (n-C16:1) + Diphosphate in the cytosol. Acyl-[acyl-carrier-protein] synthetase  (n-C16:1), encoded by WP_052020451.1.
- H+ + Cis-hexadec-9-enoyl-[acyl-carrier protein] (n-C16:1) + Malonyl-[acyl-carrier protein] -> 3-oxo-cis-vacc-11-enoyl-[acyl-carrier protein] + Acyl carrier protein + CO2 in the cytosol. 3-oxoacyl-[acyl-carrier-protein] synthase (n-C18:1) (EC 2.3.1.179), encoded by WP_036645948.1 or WP_036646158.1 or WP_036646964.1.
- 3-oxo-cis-vacc-11-enoyl-[acyl-carrier protein] + H+ + Nicotinamide adenine dinucleotide phosphate - reduced -> (R)-3-hydroxy-cis-vacc-11-enoyl-[acyl-carrier protein] + Nicotinamide adenine dinucleotide phosphate in the cytosol. 3-oxoacyl-[acyl-carrier-protein] reductase (n-C18:1) (EC 1.1.1.100), encoded by WP_036646920.1 or WP_036648635.1 or WP_036650725.1 or WP_036650760.1 or WP_036651583.1.
- (R)-3-hydroxy-cis-vacc-11-enoyl-[acyl-carrier protein] -> H2O + Trans-3-cis-11-vacceoyl-[acyl-carrier protein] in the cytosol. 3-hydroxyacyl-[acyl-carrier-protein] dehydratase (n-C18:1) (EC 4.2.1.61), no gene assigned.
- H+ + Nicotinamide adenine dinucleotide - reduced + Trans-3-cis-11-vacceoyl-[acyl-carrier protein] -> Nicotinamide adenine dinucleotide + Cis-octadec-11-enoyl-[acyl-carrier protein] (n-C18:1) in the cytosol. Enoyl-[acyl-carrier-protein] reductase (NADH) (n-C18:1) (EC 1.3.1.9), encoded by WP_036650900.1.
- Acyl carrier protein + ATP + Octadecenoate (n-C18:1) -> AMP + Cis-octadec-11-enoyl-[acyl-carrier protein] (n-C18:1) + Diphosphate in the cytosol. Acyl-[acyl-carrier-protein] synthetase  (n-C18:1), encoded by WP_052020451.1.
- Acyl carrier protein + ATP + Octadecanoate (n-C18:0) -> AMP + Octadecanoyl-ACP (n-C18:0ACP) + Diphosphate in the cytosol. Acyl-[acyl-carrier-protein] synthetase  (n-C18:0) (EC 6.2.1.20), encoded by WP_052020451.1.
- Acyl carrier protein + ATP + Dodecanoate (n-C12:0) -> AMP + Dodecanoyl-ACP (n-C12:0ACP) + Diphosphate in the cytosol. Acyl-[acyl-carrier-protein] synthetase  (n-C12:0) (EC 6.2.1.), encoded by WP_052020451.1.
- Acyl carrier protein + ATP + Decanoate (n-C10:0) -> AMP + Decanoyl-ACP (n-C10:0ACP) + Diphosphate in the cytosol. Acyl-[acyl-carrier-protein] synthetase  (n-C10:0) (EC 6.2.1.20), encoded by WP_052020451.1.
- Acyl carrier protein + ATP + Octanoate (n-C8:0) -> AMP + Octanoyl-ACP (n-C8:0ACP) + Diphosphate in the cytosol. Acyl-[acyl-carrier-protein] synthetase  (n-C8:0) (EC 6.2.1.), encoded by WP_052020451.1.
- Trans-Dec-2-enoyl-[acyl-carrier protein] <-> Cis-dec-3-enoyl-[acyl-carrier protein] (n-C10:1) in the cytosol. Trans-2-decenoyl-ACP isomerase, no gene assigned.
- Cis-dec-3-enoyl-[acyl-carrier protein] (n-C10:1) + H+ + Malonyl-[acyl-carrier protein] -> 3-oxo-cis-dodec-5-enoyl-[acyl-carrier protein] + Acyl carrier protein + CO2 in the cytosol. 3-oxoacyl-[acyl-carrier-protein] synthase (n-C12:1) (EC 2.3.1.41), encoded by WP_036645948.1 or WP_036646158.1.
- 3-oxo-cis-dodec-5-enoyl-[acyl-carrier protein] + H+ + Nicotinamide adenine dinucleotide phosphate - reduced -> (R)-3-hydroxy-cis-dodec-5-enoyl-[acyl-carrier protein] + Nicotinamide adenine dinucleotide phosphate in the cytosol. 3-oxoacyl-[acyl-carrier-protein] reductase (n-C12:1) (EC 1.1.1.100), encoded by WP_036646920.1 or WP_036648635.1 or WP_036650725.1 or WP_036650760.1 or WP_036651583.1.
- (R)-3-hydroxy-cis-dodec-5-enoyl-[acyl-carrier protein] -> H2O + Trans-3-cis-5-dodecenoyl-[acyl-carrier protein] in the cytosol. 3-hydroxyacyl-[acyl-carrier-protein] dehydratase (n-C12:1) (EC 4.2.1.61), no gene assigned.
- H+ + Nicotinamide adenine dinucleotide - reduced + Trans-3-cis-5-dodecenoyl-[acyl-carrier protein] -> Cis-dodec-5-enoyl-[acyl-carrier protein] (n-C12:1) + Nicotinamide adenine dinucleotide in the cytosol. Enoyl-[acyl-carrier-protein] reductase (NADH) (n-C12:1) (EC 1.3.1.9), encoded by WP_036650900.1.
- Cis-dodec-5-enoyl-[acyl-carrier protein] (n-C12:1) + H+ + Malonyl-[acyl-carrier protein] -> 3-oxo-cis-myristol-7-eoyl-[acyl-carrier protein] + Acyl carrier protein + CO2 in the cytosol. 3-oxoacyl-[acyl-carrier-protein] synthase (n-C14:1) (EC 2.3.1.41), encoded by WP_036645948.1 or WP_036646158.1.
- 3-oxo-cis-myristol-7-eoyl-[acyl-carrier protein] + H+ + Nicotinamide adenine dinucleotide phosphate - reduced -> (R)-3-hydroxy-cis-myristol-7-eoyl-[acyl-carrier protein] + Nicotinamide adenine dinucleotide phosphate in the cytosol. 3-oxoacyl-[acyl-carrier-protein] reductase (n-C14:1) (EC 1.1.1.100), encoded by WP_036646920.1 or WP_036648635.1 or WP_036650725.1 or WP_036650760.1 or WP_036651583.1.
- (R)-3-hydroxy-cis-myristol-7-eoyl-[acyl-carrier protein] -> H2O + Trans-3-cis-7-myristoleoyl-[acyl-carrier protein] in the cytosol. 3-hydroxyacyl-[acyl-carrier-protein] dehydratase (n-C14:1) (EC 4.2.1.61), no gene assigned.
- H+ + Nicotinamide adenine dinucleotide - reduced + Trans-3-cis-7-myristoleoyl-[acyl-carrier protein] -> Nicotinamide adenine dinucleotide + Cis-tetradec-7-enoyl-[acyl-carrier protein] (n-C14:1) in the cytosol. Enoyl-[acyl-carrier-protein] reductase (NADH) (n-C14:1) (EC 1.3.1.9), encoded by WP_036650900.1.
- H+ + Malonyl-[acyl-carrier protein] + Cis-tetradec-7-enoyl-[acyl-carrier protein] (n-C14:1) -> 3-oxo-cis-palm-9-eoyl-[acyl-carrier protein] + Acyl carrier protein + CO2 in the cytosol. 3-oxoacyl-[acyl-carrier-protein] synthase (n-C16:1) (EC 2.3.1.41), encoded by WP_036645948.1 or WP_036646158.1.
- 3-oxo-cis-palm-9-eoyl-[acyl-carrier protein] + H+ + Nicotinamide adenine dinucleotide phosphate - reduced -> (R)-3-hydroxy-cis-palm-9-eoyl-[acyl-carrier protein] + Nicotinamide adenine dinucleotide phosphate in the cytosol. 3-oxoacyl-[acyl-carrier-protein] reductase (n-C16:1) (EC 1.1.1.100), encoded by WP_036646920.1 or WP_036648635.1 or WP_036650725.1 or WP_036650760.1 or WP_036651583.1.
- (R)-3-hydroxy-cis-palm-9-eoyl-[acyl-carrier protein] -> H2O + Trans-3-cis-9-palmitoleoyl-[acyl-carrier protein] in the cytosol. 3-hydroxyacyl-[acyl-carrier-protein] dehydratase (n-C16:1) (EC 4.2.1.61), no gene assigned.
- H+ + Nicotinamide adenine dinucleotide - reduced + Trans-3-cis-9-palmitoleoyl-[acyl-carrier protein] -> Cis-hexadec-9-enoyl-[acyl-carrier protein] (n-C16:1) + Nicotinamide adenine dinucleotide in the cytosol. Enoyl-[acyl-carrier-protein] reductase (NADH) (n-C16:1) (EC 1.3.1.9), encoded by WP_036650900.1.
- 2 D-Alanine + ATP <-> ADP + D-Alanyl-D-alanine + H+ + Phosphate in the cytosol. D-alanine-D-alanine ligase (reversible) (EC 6.3.2.4), encoded by WP_036650467.1 or WP_036650476.1 or WP_036651330.1.
- D-Alanyl-D-alanine + ATP + UDP-N-acetylmuramoyl-L-alanyl-D-gamma-glutamyl-meso-2,6-diaminopimelate -> ADP + H+ + Phosphate + UDP-N-acetylmuramoyl-L-alanyl-D-glutamyl-meso-2,6-diaminopimeloyl-D-alanyl-D-alanine in the cytosol. UDP-N-acetylmuramoyl-L-alanyl-D-glutamyl-meso-2,6-diaminopimeloyl-D-alanyl-D-alanine synthetase (EC 6.3.2.10), encoded by WP_036646699.1.
- Undecaprenyl phosphate + UDP-N-acetylmuramoyl-L-alanyl-D-glutamyl-meso-2,6-diaminopimeloyl-D-alanyl-D-alanine -> Undecaprenyl-diphospho-N-acetylmuramoyl-L-alanyl-D-glutamyl-meso-2,6-diaminopimeloyl-D-alanyl-D-alanine + UMP in the cytosol. Phospho-N-acetylmuramoyl-pentapeptide-transferase (meso-2,6-diaminopimelate) (EC 2.7.8.13), encoded by WP_036646702.1.
- UDP-N-acetyl-D-glucosamine + Undecaprenyl-diphospho-N-acetylmuramoyl-L-alanyl-D-glutamyl-meso-2,6-diaminopimeloyl-D-alanyl-D-alanine -> H+ + Undecaprenyl-diphospho-N-acetylmuramoyl-(N-acetylglucosamine)-L-ala-D-glu-meso-2,6-diaminopimeloyl-D-ala-D-ala + UDP in the cytosol. UDP-N-acetylglucosamine-N-acetylmuramyl-(pentapeptide)pyrophosphoryl-undecaprenol N-acetylglucosamine transferase (EC 2.4.1.227), encoded by WP_036648704.1 or WP_052020628.1.
- Decanoyl-CoA (n-C10:0CoA) + H2O -> Coenzyme A + Decanoate (n-C10:0) + H+ in the cytosol. Fatty-acid-CoA thioesterase (decanoate) (EC 3.1.2.2), no gene assigned.
- H2O + Stearoyl-CoA (n-C18:0CoA) -> Coenzyme A + H+ + Octadecanoate (n-C18:0) in the cytosol. Fatty-acid-CoA thioesterase (octadecanoate) (EC 3.1.2.2), no gene assigned.
- H2O + Octanoyl-CoA (n-C8:0CoA) -> Coenzyme A + H+ + Octanoate (n-C8:0) in the cytosol. Fatty-acid-CoA thioesterase (octanoate), no gene assigned.
- ATP [cytosol] + Coenzyme A [cytosol] + H+ [periplasm] + Tetradecenoate (n-C14:1) [periplasm] -> AMP [cytosol] + H+ [cytosol] + Diphosphate [cytosol] + Tetradecenoyl-CoA (n-C14:1CoA) [cytosol]. Fatty-acid-CoA ligase (tetradecenoate transport via vectoral Co-A coupling), no gene assigned.
- ATP [cytosol] + Coenzyme A [cytosol] + H+ [periplasm] + Hexadecenoate (n-C16:1) [periplasm] -> AMP [cytosol] + H+ [cytosol] + Hexadecenoyl-CoA (n-C16:1CoA) [cytosol] + Diphosphate [cytosol]. Fatty-acid-CoA ligase (hexadecenoate transport via vectoral Co-A coupling), no gene assigned.
- Acetyl-CoA + D-Glucosamine 1-phosphate -> N-Acetyl-D-glucosamine 1-phosphate + Coenzyme A + H+ in the cytosol. Glucosamine-1-phosphate N-acetyltransferase (EC 2.3.1.157), no gene assigned.
- N-Acetyl-D-glucosamine 1-phosphate + H+ + UTP -> Diphosphate + UDP-N-acetyl-D-glucosamine in the cytosol. UDP-N-acetylglucosamine diphosphorylase (EC 2.7.7.23), no gene assigned.
- Phosphoenolpyruvate + UDP-N-acetyl-D-glucosamine -> Phosphate + UDP-N-acetyl-3-O-(1-carboxyvinyl)-D-glucosamine in the cytosol. UDP-N-acetylglucosamine 1-carboxyvinyltransferase (EC 2.5.1.7), encoded by WP_036646711.1 or WP_036652412.1.
- H+ + Nicotinamide adenine dinucleotide phosphate - reduced + UDP-N-acetyl-3-O-(1-carboxyvinyl)-D-glucosamine -> Nicotinamide adenine dinucleotide phosphate + UDP-N-acetylmuramate in the cytosol. UDP-N-acetylenolpyruvoylglucosamine reductase (EC 1.3.1.98), encoded by WP_036647483.1.
- L-Alanine + ATP + UDP-N-acetylmuramate -> ADP + H+ + Phosphate + UDP-N-acetylmuramoyl-L-alanine in the cytosol. UDP-N-acetylmuramoyl-L-alanine synthetase (EC 6.3.2.8), encoded by WP_036652111.1.
- ATP + D-Glutamate + UDP-N-acetylmuramoyl-L-alanine -> ADP + H+ + Phosphate + UDP-N-acetylmuramoyl-L-alanyl-D-glutamate in the cytosol. UDP-N-acetylmuramoyl-L-alanyl-D-glutamate synthetase (EC 6.3.2.9), encoded by WP_036646705.1.
- Meso-2,6-Diaminoheptanedioate + ATP + UDP-N-acetylmuramoyl-L-alanyl-D-glutamate -> ADP + H+ + Phosphate + UDP-N-acetylmuramoyl-L-alanyl-D-gamma-glutamyl-meso-2,6-diaminopimelate in the cytosol. UDP-N-acetylmuramoyl-L-alanyl-D-glutamyl-meso-2,6-diaminopimelate synthetase (EC 6.3.2.13), encoded by WP_036646697.1.
- CTP + D-Glucose 1-phosphate + H+ <-> Diphosphate + CDP-glucose in the cytosol. Alpha-D-glucose cytidylyltransferase (EC 2.7.7.33), no gene assigned.
- CDP-glucose -> H2O + CDP-4-dehydro-6-deoxy-D-glucose in the cytosol. CDP glucose 4 6 dehydratase (EC 4.2.1.45), no gene assigned.
- H+ + Nicotinamide adenine dinucleotide - reduced + CDP-4-dehydro-6-deoxy-D-glucose -> H2O + Nicotinamide adenine dinucleotide + CDP-4-dehydro-3-6-dideoxy-D-glucose in the cytosol. CDP 4 dehydro 6 deoxyglucose reductase, no gene assigned.
- H+ + Nicotinamide adenine dinucleotide - reduced + CDP-4-dehydro-3-6-dideoxy-D-glucose -> Nicotinamide adenine dinucleotide + CDP-abequose in the cytosol. CDP abequose synthase, no gene assigned.
- DTTP + D-Glucose 1-phosphate + H+ -> DTDPglucose + Diphosphate in the cytosol. Glucose-1-phosphate thymidylyltransferase (EC 2.7.7.24), encoded by WP_036649248.1 or WP_052020008.1.
- DTDPglucose -> DTDP-4-dehydro-6-deoxy-D-glucose + H2O in the cytosol. DTDPglucose 4,6-dehydratase (EC 4.2.1.46), encoded by WP_036648707.1.
- DTDP-4-dehydro-6-deoxy-D-glucose -> DTDP-4-dehydro-6-deoxy-L-mannose in the cytosol. DTDP-4-dehydrorhamnose 3,5-epimerase (EC 5.1.3.13), no gene assigned.
- DTDP-4-dehydro-6-deoxy-L-mannose + H+ + Nicotinamide adenine dinucleotide phosphate - reduced -> DTDP-L-rhamnose + Nicotinamide adenine dinucleotide phosphate in the cytosol. DTDP-4-dehydrorhamnose reductase (EC 1.1.1.133), encoded by WP_036649272.1 or WP_036652609.1.
- D-Glucose 1-phosphate + H+ + UTP -> Diphosphate + UDPglucose in the cytosol. UTP-glucose-1-phosphate uridylyltransferase (irreversible) (EC 2.7.7.9), encoded by WP_036645894.1 or WP_036652607.1.
- H2O + 2 Nicotinamide adenine dinucleotide + UDPglucose -> 3 H+ + 2 Nicotinamide adenine dinucleotide - reduced + UDP-D-glucuronate in the cytosol. UDPglucose 6-dehydrogenase (EC 1.1.1.22), encoded by WP_036646851.1.
- D-Fructose 6-phosphate + L-Glutamine -> D-Glucosamine 6-phosphate + L-Glutamate in the cytosol. Glutamine-fructose-6-phosphate transaminase (EC 2.6.1.16), encoded by WP_036652654.1.
- D-Glucosamine 1-phosphate <-> D-Glucosamine 6-phosphate in the cytosol. Phosphoglucosamine mutase (EC 5.4.2.10), encoded by WP_036652653.1.
- D-Glutamate <-> L-Glutamate in the cytosol. Glutamate racemase (EC 5.1.1.3), encoded by WP_036645530.1 or WP_036647659.1.
- H2O + Two linked disacharide pentapeptide and tripeptide murein units (uncrosslinked, middle of chain) -> D-Alanine + Two linked disacharide tetrapeptide and tripeptide murein units (uncrosslinked, middle of chain) in the extracellular space. Murein D,D-carboxypeptidase (murein5p3p) (periplasm) (EC 3.4.16.4), encoded by WP_036649943.1.
- H2O + 1D-myo-Inositol 1-phosphate -> Myo-Inositol + Phosphate in the cytosol. Myo-inositol 1-phosphatase (EC 3.1.3.25), encoded by WP_036645045.1 or WP_036651335.1.
- 2 Undecaprenyl-diphospho-N-acetylmuramoyl-(N-acetylglucosamine)-L-ala-D-glu-meso-2,6-diaminopimeloyl-D-ala-D-ala -> 2 H+ + Two linked disacharide pentapeptide murein units (uncrosslinked, middle of chain) + 2 Undecaprenyl diphosphate in the extracellular space. Murein polymerizing transglycosylase, encoded by WP_036653182.1.
- Two linked disacharide pentapeptide murein units (uncrosslinked, middle of chain) -> D-Alanine + Two disacharide linked murein units, pentapeptide crosslinked tetrapeptide (A2pm->D-ala) (middle of chain) in the extracellular space. Murein crosslinking transpeptidase 1A:(A2pm->D-ala) (periplasm), encoded by WP_036653182.1.
- H2O + Two disacharide linked murein units, pentapeptide crosslinked tetrapeptide (A2pm->D-ala) (middle of chain) -> D-Alanine + Two disacharide linked murein units, tetrapeptide corsslinked tetrapeptide (A2pm->D-ala) (middle of chain) in the extracellular space. Murein D,D-carboxypeptidase (murein5px4p) (periplasm) (EC 3.4.16.4), encoded by WP_036649943.1.
- Two linked disacharide pentapeptide murein units (uncrosslinked, middle of chain) -> D-Alanyl-D-alanine + Two disacharide linked murein units, pentapeptide corsslinked tripeptide (A2pm->A2pm) (middle of chain) in the extracellular space. Murein crosslinking transpeptidase 1B:(A2pm->A2pm) (periplasm), encoded by WP_036653182.1.
- H2O + Two linked disacharide pentapeptide murein units (uncrosslinked, middle of chain) -> D-Alanine + Two linked disacharide pentapeptide and tetrapeptide murein units (uncrosslinked, middle of chain) in the extracellular space. Murein D,D-carboxypeptidase (murein5p5p) (periplasm) (EC 3.4.16.4), encoded by WP_036649943.1.
- H2O + Two linked disacharide pentapeptide and tetrapeptide murein units (uncrosslinked, middle of chain) -> D-Alanine + Two linked disacharide tetrapeptide murein units (uncrosslinked, middle of chain) in the extracellular space. Murein D,D-carboxypeptidase (murein5p4p) (periplasm) (EC 3.4.16.4), encoded by WP_036649943.1.
- Two linked disacharide pentapeptide murein units (uncrosslinked, middle of chain) + Undecaprenyl-diphospho-N-acetylmuramoyl-(N-acetylglucosamine)-L-ala-D-glu-meso-2,6-diaminopimeloyl-D-ala-D-ala -> H+ + Three linked disacharide pentapeptide murein units (uncrosslinked, middle of chain) + Undecaprenyl diphosphate in the extracellular space. Murein polymerizing transglycosylase 2 (three linked units), encoded by WP_036653182.1.
- Three linked disacharide pentapeptide murein units (uncrosslinked, middle of chain) -> 2 D-Alanine + Three disacharide linked murein units (pentapeptide crosslinked tetrapeptide (A2pm->D-ala) tetrapeptide corsslinked tetrapeptide (A2pm->D-ala)) (middle of chain) in the extracellular space. Murein crosslinking transpeptidase 1A:(A2pm->D-ala) (periplasm), encoded by WP_036653182.1.
- H2O + Three disacharide linked murein units (pentapeptide crosslinked tetrapeptide (A2pm->D-ala) tetrapeptide corsslinked tetrapeptide (A2pm->D-ala)) (middle of chain) -> D-Alanine + Three disacharide linked murein units (tetrapeptide crosslinked tetrapeptide (A2pm->D-ala) & tetrapeptide corsslinked tetrapeptide (A2pm->D-ala)) (middle of chain) in the extracellular space. Murein D,D-carboxypeptidase (murein5px4px4p) (periplasm) (EC 3.4.16.4), encoded by WP_036649943.1.
- Acetyl-CoA + Undecaprenyl diphosphate galactose-rhamnose-mannose-abequose -> Coenzyme A + Undecaprenyl diphosphate galactose-rhamnose-mannose-abequose-acetyl in the cytosol. O-antigen Acetyl-Transferase, no gene assigned.
- H2O + Undecaprenyl diphosphate -> H+ + Phosphate + Undecaprenyl phosphate in the cytosol. Undecaprenyl-diphosphatase, encoded by WP_036645118.1 or WP_036645320.1.
- GDP-D-mannose + H2O -> GMP + 2 H+ + D-Mannose 1-phosphate in the cytosol. GDP-mannose phyrophosphatase (EC 3.6.1.21), no gene assigned.
- GDP + H+ + D-Mannose 1-phosphate -> GDP-D-mannose + Phosphate in the cytosol. Mannose-1-phosphate guanylyltransferase (GDP) (EC 2.7.7.22), encoded by WP_036648144.1 or WP_052020008.1.

Genes: WP_036646920.1, WP_036648635.1, WP_036650725.1, WP_036650760.1, WP_036651583.1, WP_036645948.1, WP_036646158.1, WP_036646964.1, WP_052020451.1, WP_036650467.1, WP_036650476.1, WP_036651330.1, WP_036650900.1, WP_036649248.1, WP_052020008.1, WP_036645894.1, WP_036652607.1, WP_036652654.1, WP_036645530.1, WP_036647659.1, WP_036648144.1, WP_036653182.1, WP_036649943.1, WP_036645045.1, WP_036651335.1, WP_036646702.1, WP_036652653.1, WP_036649272.1, WP_036652609.1, WP_036648707.1, WP_036646697.1, WP_036646711.1, WP_036652412.1, WP_036648704.1, WP_052020628.1, WP_036646705.1, WP_036652111.1, WP_036647483.1, WP_036645118.1, WP_036645320.1, WP_036646851.1, WP_036646699.1